Ectoine biosynthesis in Rhizobium altiplani

Class: Amine and polyamine biosynthesis. Proteins placed by automatic annotation (unreviewed entries).

Sub-pathway: L-ectoine from L-aspartate 4-semialdehyde
Step 1 of 3: diaminobutyrate--2-oxoglutarate transaminase (EC 2.6.1.76). Genes: AS026_19630 (A0A120FFY9)
  L-2,4-diaminobutanoate + 2-oxoglutarate = L-aspartate 4-semialdehyde + L-glutamate [RHEA:11160]
